One subsystem of Gut microbiome atlas model msp_0741, a genome-scale metabolic model of unclassified Sutterella (metagenomic species pangenome msp_0741): 7 reactions.
The model file names no subsystems; reactions are grouped by the subsystem or pathway that their identifiers have in BiGG, VMH, KEGG or MetaCyc, so a group may be only a fragment of its pathway.

reaction | equation | compartment | EC | gene rule | PMID
2,5-Diamino-6-hydroxy-4-(5-phosphoribosylamino)-pyrimidine | H2O + H+ + 2,5-Diamino-6-(5'-phosphoribosylamino)-4-pyrimidineone -> NH3 + 5-Amino-6--5-phosphoribosylaminouracil | cytosol | 3.5.4.26 | - | -
5-amino-6-(5-phosphoribitylamino)uracil:NADP+ 1'-oxidoreductase | NADPH + H+ + 5-Amino-6--5-phosphoribosylaminouracil -> NADP + 5-Amino-6--5-phosphoribitylaminouracil | cytosol | 1.1.1.193 | - | -
6,7-Dimethyl-8-(1-D-ribityl)lumazine:6,7-dimethyl-8-(1-D-ribityl) | 2 6-7-Dimethyl-8--1-D-ribityllumazine -> Riboflavin + 4--1-D-Ribitylamino-5-aminouracil | cytosol | 2.5.1.9 | - | -
ATP:riboflavin 5'-phosphotransferase | ATP + Riboflavin -> ADP + FMN | cytosol | 2.7.1.26 | - | -
ATP:FMN adenylyltransferase | ATP + FMN -> PPi + FAD | cytosol | 2.7.7.2 | - | -
Riboflavin-5-phosphate phosphohydrolase (acid optimum) | H2O + FMN -> Phosphate + H+ + Riboflavin | cytosol | 3.1.3.2 | - | -
6,7-Dimethyl-8-(1-D-ribityl)lumazine:6,7-dimethyl-8-(1-D-ribityl) | 4--1-D-Ribitylamino-5-aminouracil + 3-4-dihydroxy-2-butanone4-phosphate <-> 2 H2O + Phosphate + H+ + 6-7-Dimethyl-8--1-D-ribityllumazine | cytosol | 2.5.1.9 | - | -

Subsystem: Riboflavin metabolism